Lipoprotein biosynthesis (N-acyl transfer) in Amphritea japonica ATCC BAA-1530

Class: Protein modification. Proteins placed by automatic annotation (unreviewed entries).

Member: apolipoprotein N-acyltransferase (EC 2.3.1.269). Genes: lnt (AMJAP_0440, A0A7R6P1B6)
  N-terminal S-1,2-diacyl-sn-glyceryl-L-cysteinyl-[lipoprotein] + a glycerophospholipid = N-acyl-S-1,2-diacyl-sn-glyceryl-L-cysteinyl-[lipoprotein] + a 2-acyl-sn-glycero-3-phospholipid + H(+) [RHEA:48228]
